# Lipid metabolism > lipid trafficking > endoplasmic reticulum-plastid lipid transfer > phospholipid transverse translocation

Organism: Oropetium thomaeum
Source: MapMan bin assignment (PLAZA 5.0)

Lipid metabolism > lipid trafficking > endoplasmic reticulum-plastid lipid transfer > phospholipid transverse translocation > ALA-ALIS flippase complex (16):
Ot_Chr4_g01200, Ot_Chr5_g15199, Ot_Chr2_g17607, Ot_Chr2_g23443, Ot_Chr4_g01246, Ot_Chr4_g07786, Ot_Chr5_g03639, Ot_Chr2_g06391, Ot_Chr1_gn31347, Ot_Chr1_g20946, Ot_Chr7_g16687, Ot_Chr4_gn35348, Ot_Chr3_g18024, Ot_Chr2_g15660, Ot_Chr6_gn37329, Ot_Chr9_gn39274

Lipid metabolism > lipid trafficking > endoplasmic reticulum-plastid lipid transfer > phospholipid transverse translocation > phospholipid scramblase (1):
Ot_Chr6_g01579

Identifier: 5.8.2.1
Parent bin: Lipid metabolism > lipid trafficking > endoplasmic reticulum-plastid lipid transfer
Child terms with annotated genes: Lipid metabolism > lipid trafficking > endoplasmic reticulum-plastid lipid transfer > phospholipid transverse translocation > ALA-ALIS flippase complex (16); Lipid metabolism > lipid trafficking > endoplasmic reticulum-plastid lipid transfer > phospholipid transverse translocation > phospholipid scramblase (1)
